Pathway: mRNA surveillance pathway - Fusarium pseudograminearum
KEGG pathway fpu03015
Organism: Fusarium pseudograminearum (Eukaryotes > Fungi > Ascomycetes > Sordariomycetes)
The steps and any description are KEGG's general ones. This genome's genes are matched to them by orthology.
Class: Genetic Information Processing > Translation

The mRNA surveillance pathway is a quality control mechanism that detects and degrades abnormal mRNAs. These pathways include nonsense-mediated mRNA decay (NMD), nonstop mRNA decay (NSD), and no-go decay (NGD). NMD is a mechanism that eliminates mRNAs containing premature translation-termination codons (PTCs). In vertebrates, PTCs trigger efficient NMD when located upstream of an exon junction complex (EJC). Upf3, together with Upf1 and Upf2, may signal the presence of the PTC to the 5'end of the transcript, resulting in decapping and rapid exonucleolytic digestion of the mRNA. In the NSD pathway, which targets mRNAs lacking termination codons, the ribosome is believed to translate through the 3' untranslated region and stall at the end of the poly(A) tail. NSD involves an eRF3-like protein, Ski7p, which is hypothesized to bind the empty A site of the ribosome and recruit the exosome to degrade the mRNA from the 3' end. NGD targets mRNAs with stalls in translation elongation for endonucleolytic cleavage in a process involving the Dom34 and Hbs1 proteins.

## Interactions and regulation (reference wiring, genes placed by orthology)
* Key: -> activation, -| inhibition, => induced expression, =| repressed expression, --- binding, -+- dissociation, ..> indirect effect, -/- lost interaction, ... state change.
* FPSE_04133 [NCBP1] --- FPSE_03514 [NCBP2]; FPSE_03107 [UPF1]
* FPSE_12289 [CLP1] --- FPSE_12116 [PCF11]
* the complex of FPSE_12129 [FIP1L1] + FPSE_09963 [CPSF3] + FPSE_08842 [CPSF2] + FPSE_03977 [CPSF1] + FPSE_01446 [CPSF4] --- the complex of FPSE_01559 [PFS2] + FPSE_07651 [WDR82] + FPSE_12232 [MPE1] + FPSE_00201 [PPP1C]/FPSE_11626 [PPP1C] + FPSE_12038 [SSU72]
* FPSE_01242 [NXF] --- FPSE_03069 [NXT1_2]
* FPSE_00063 [SYMPK] --- the complex of FPSE_00031 [CSTF2] + FPSE_00007 [CSTF3]
* FPSE_03598 [MSI] --- FPSE_05031 [PABPC]
* FPSE_04798 [ETF1] --- the complex of FPSE_03107 [UPF1] + FPSE_09170 [UPF2] + FPSE_08489 [UPF3]
* the complex of FPSE_03107 [UPF1] + FPSE_09170 [UPF2] + FPSE_08489 [UPF3] --- FPSE_07885 [ERF3]
* FPSE_07885 [ERF3] --- FPSE_05031 [PABPC]
* FPSE_10505 [HBS1] --- FPSE_00411 [PELO]

## Genes
* FPSE_04133: hypothetical protein [K12882]
* FPSE_03514: hypothetical protein [K12883]
* FPSE_08489: hypothetical protein [K14328]
* FPSE_03968: hypothetical protein [K12876]
* FPSE_10778: hypothetical protein [K12877]
* FPSE_05800: hypothetical protein [K13025; EC 5.6.2.7]
* FPSE_08655: hypothetical protein [K14324]
* FPSE_10188: hypothetical protein [K14325]
* FPSE_10159: hypothetical protein [K12881]
* FPSE_11810: hypothetical protein [K12881]
* FPSE_00469: hypothetical protein [K18655; EC 5.6.2.7]
* FPSE_02783: hypothetical protein [K18723]
* FPSE_01242: hypothetical protein [K14284]
* FPSE_03069: hypothetical protein [K14285]
* FPSE_11685: hypothetical protein [K12812; EC 5.6.2.7]
* FPSE_01816: hypothetical protein [K14294]
* FPSE_09053: hypothetical protein [K13171]
* FPSE_05661: hypothetical protein [K00565; EC 2.1.1.56]
* FPSE_03600: hypothetical protein [K14396]
* FPSE_11753: hypothetical protein [K14397]
* FPSE_09302: hypothetical protein [K14376; EC 2.7.7.19]
* FPSE_12289: hypothetical protein [K14399; EC 2.7.1.78]
* FPSE_12116: hypothetical protein [K14400]
* FPSE_03977: hypothetical protein [K14401]
* FPSE_08842: hypothetical protein [K14402]
* FPSE_09963: hypothetical protein [K14403; EC 3.1.27.-]
* FPSE_01446: hypothetical protein [K14404]
* FPSE_12129: hypothetical protein [K14405]
* FPSE_12232: hypothetical protein [K15541]
* FPSE_01559: hypothetical protein [K15542]
* FPSE_07651: hypothetical protein [K14962]
* FPSE_00201: hypothetical protein [K06269; EC 3.1.3.16]
* FPSE_11626: hypothetical protein [K06269; EC 3.1.3.16]
* FPSE_12038: hypothetical protein [K15544; EC 3.1.3.16]
* FPSE_00031: hypothetical protein [K14407]
* FPSE_00007: hypothetical protein [K14408]
* FPSE_00063: hypothetical protein [K06100]
* FPSE_03598: hypothetical protein [K14411]
* FPSE_05031: hypothetical protein [K13126]
* FPSE_04798: hypothetical protein [K03265]
* FPSE_07885: hypothetical protein [K03267]
* FPSE_03107: hypothetical protein [K14326; EC 5.6.2.5, 5.6.2.3]
* FPSE_09170: hypothetical protein [K14327]
* FPSE_00826: hypothetical protein [K04382; EC 3.1.3.16]
* FPSE_03577: hypothetical protein [K03456]
* FPSE_11543: hypothetical protein [K04354]
* FPSE_12244: hypothetical protein [K11584]
* FPSE_10505: hypothetical protein [K14416]
* FPSE_00411: hypothetical protein [K06965]
